Glycogen biosynthesis in Micrococcus terreus

Class: Glycan biosynthesis. Proteins placed by automatic annotation (unreviewed entries).

Member: glucose-1-phosphate adenylyltransferase (EC 2.7.7.27). Genes: glgC (SAMN04487966_10592, A0A1I7MLV0)
  alpha-D-glucose 1-phosphate + ATP + H(+) = ADP-alpha-D-glucose + diphosphate [RHEA:12120]
Member: maltokinase (EC 2.7.1.175). Genes: glgB (SAMN04487966_1197, A0A1I7MT32)
  D-maltose + ATP = alpha-maltose 1-phosphate + ADP + H(+) [RHEA:31915]
